Organism: Candidatus Riesia pediculischaeffi. Proteins placed by automatic annotation (unreviewed entries).

Sub-pathway: 5-phospho-alpha-D-ribose 1-diphosphate from D-ribose 5-phosphate (route I)
Step 1 of 1: ribose-phosphate diphosphokinase (EC 2.7.6.1). Genes: prs (AOQ87_00585, A0A1V0HK42)
  D-ribose 5-phosphate + ATP = 5-phospho-alpha-D-ribose 1-diphosphate + AMP + H(+) [RHEA:15609]

Pathway: 5-phospho-alpha-D-ribose 1-diphosphate biosynthesis (metabolic intermediate biosynthesis) in Candidatus Riesia pediculischaeffi.
